Organism: Homo sapiens

Predicted complexes listed under this subunit:
1. SMNDC1, [this subunit] [hu.MAP3]

Subunit: BCORL1